Organism: Physcomitrium patens
Source: MapMan bin assignment (PLAZA 5.0)

Genes assigned to this bin (2):
- LOC112278236 (exportin-2)
- LOC141046353 (exportin-2-like)

MapMan bin: Protein translocation > nucleus > nucleocytoplasmic transport > cargo receptor activities > export karyopherin (XPO2)
Identifier: 23.5.1.2.10
Parent bin: Protein translocation > nucleus > nucleocytoplasmic transport > cargo receptor activities
